Target: Scd2
Organism: Mus musculus (translated from human by orthology)
Evidence: text mining, prediction, high-throughput screens or automatic expansion of pathway diagrams; not curated as such by hand
Identifier: P13011
Protein name: Stearoyl-CoA desaturase 2

Text-mined or predicted regulation:
- Cebpb (CCAAT/enhancer-binding protein beta) induces transcription of Scd2 [GEREDB; PMID 17387171, 20352127]
- Cebpg (CCAAT/enhancer-binding protein gamma) induces transcription of Scd2 [ExTRI; PMID 1681537, 2606350]
- Hif1a (Hypoxia-inducible factor 1-alpha) regulates transcription of Scd2 [HTRIdb, PAZAR, DoRothEA confidence D; PMID 19828020]
- Nr1i2 (Nuclear receptor subfamily 1 group I member 2) induces transcription of Scd2 [ExTRI; PMID 23874477]
- Nr2c2 (Nuclear receptor subfamily 2 group C member 2) induces transcription of Scd2 [ExTRI; PMID 21478464]
- Sp1 induces transcription of Scd2 [ExTRI; PMID 20109524]
- Thra (Thyroid hormone receptor alpha) induces transcription of Scd2 [ExTRI; PMID 23221600]
- Transcription factors without a cited paper, each regulates transcription of Scd2: Ar, Myc, Nfic [RegNetwork, TRED, DoRothEA confidence D]; Ctcf, E2f1, Epas1, Ets1, Fos, Foxa1, Gata2, Gata3, Mitf, Stat1, Tfap2c [PAZAR, DoRothEA confidence D]; Ebf1, Rad21, Srebf2 [ENCODE-proximal]; Hnf4a [JASPAR, PAZAR, DoRothEA confidence C]